Organism: Pseudidiomarina gelatinasegens. Proteins placed by automatic annotation (unreviewed entries).

Member: chorismate lyase (EC 4.1.3.40). Genes: ubiC (EGC76_06915, A0A451GE88)
  chorismate = 4-hydroxybenzoate + pyruvate [RHEA:16505]
Member: 4-hydroxybenzoate polyprenyltransferase (EC 2.5.1.39). Genes: ubiA (EGC76_06920, A0A451GE89)
  all-trans-octaprenyl diphosphate + 4-hydroxybenzoate = 4-hydroxy-3-(all-trans-octaprenyl)benzoate + diphosphate [RHEA:27782]
Member: 2-methoxy-6-polyprenyl-1,4-benzoquinol methylase (EC 2.1.1.201); demethylmenaquinone methyltransferase (EC 2.1.1.163). Genes: ubiE (EGC76_09600, A0A443YYH6)
  a 2-methoxy-6-(all-trans-polyprenyl)benzene-1,4-diol + S-adenosyl-L-methionine = a 5-methoxy-2-methyl-3-(all-trans-polyprenyl)benzene-1,4-diol + S-adenosyl-L-homocysteine + H(+) [RHEA:28286]
  a 2-demethylmenaquinol + S-adenosyl-L-methionine = a menaquinol + S-adenosyl-L-homocysteine + H(+) [RHEA:42640]
Member: 4-hydroxy-3-polyprenylbenzoate decarboxylase (EC 4.1.1.98). Genes: ubiD (EGC76_09685, A0A443YYN3)
  a 4-hydroxy-3-(all-trans-polyprenyl)benzoate + H(+) = a 2-(all-trans-polyprenyl)phenol + CO2 [RHEA:41680]
Member: 3-demethylubiquinol 3-O-methyltransferase (EC 2.1.1.64); 2-polyprenyl-6-hydroxyphenol methylase (EC 2.1.1.222). Genes: ubiG (EGC76_02490, A0A443Z5N0)
  a 3-demethylubiquinol + S-adenosyl-L-methionine = a ubiquinol + S-adenosyl-L-homocysteine + H(+) [RHEA:44380]
  a 3-(all-trans-polyprenyl)benzene-1,2-diol + S-adenosyl-L-methionine = a 2-methoxy-6-(all-trans-polyprenyl)phenol + S-adenosyl-L-homocysteine + H(+) [RHEA:31411]
Other members. Genes: EGC76_10385 (A0A443YXX4), EGC76_10380 (A0A443YY07), ubiJ (EGC76_09605, A0A443YYH3), ubiB (EGC76_09610, A0A443YYJ6), ubiU (EGC76_09115, A0A443YYV8), ubiV (EGC76_09110, A0A443YZ03), ubiK (EGC76_07210, A0A443Z473), EGC76_00450 (A0A443Z797)

Pathway: ubiquinone biosynthesis (cofactor biosynthesis) in Pseudidiomarina gelatinasegens.
